CTP biosynthesis via de novo pathway in Clostridium celatum DSM 1785

Class: Pyrimidine metabolism. Proteins placed by automatic annotation (unreviewed entries).

Sub-pathway: UDP from UMP (UMPK route)
Step 1 of 1: UMP kinase (EC 2.7.4.22). Genes: pyrH (HMPREF0216_01720, L1QFR4)
  UMP + ATP = UDP + ADP [RHEA:24400]

Sub-pathway: CTP from UDP
Step 2 of 2: CTP synthase (glutamine hydrolyzing) (EC 6.3.4.2). Genes: pyrG (HMPREF0216_01289, L1QI74)
  UTP + L-glutamine + ATP + H2O = CTP + L-glutamate + ADP + phosphate + 2 H(+) [RHEA:26426]
  L-glutamine + H2O = L-glutamate + NH4(+) [RHEA:15889]
  UTP + NH4(+) + ATP = CTP + ADP + phosphate + 2 H(+) [RHEA:16597]
